A KEGG organism pathway
Organism: Escherichia albertii (Prokaryotes > Bacteria > Enterobacteria > Escherichia)
Genes are placed on KEGG's reference pathway by orthology. The organism may not use every step.
Only part of this genome's gene assignments is listed here.

[Reaction sequence 1]
(1) L-Glutamate => gamma-L-Glutamyl-L-cysteine. ATP + L-Glutamate + L-Cysteine <=> ADP + Orthophosphate + gamma-L-Glutamyl-L-cysteine (R00894, EC 6.3.2.2). Catalysed by glutamate---cysteine ligase: gshA (EAKF1_ch3307).
(2) gamma-L-Glutamyl-L-cysteine => Glutathione. ATP + gamma-L-Glutamyl-L-cysteine + Glycine <=> ADP + Orthophosphate + Glutathione (R00497, EC 6.3.2.3). Catalysed by glutathione synthase: gshB (EAKF1_ch3044c).

[Further reactions]
5-Oxoproline => L-Glutamate. ATP + 5-Oxoproline + 2 H2O <=> ADP + Orthophosphate + L-Glutamate (R00251, EC 3.5.2.9). Catalysed by 5-oxoprolinase (ATP-hydrolysing) subunit A: EAKF1_ch0755c; 5-oxoprolinase (ATP-hydrolysing) subunit B: EAKF1_ch0757c; 5-oxoprolinase (ATP-hydrolysing) subunit C: EAKF1_ch0756c.
NADPH + Glutathione disulfide => NADP+ + Glutathione. 2 Glutathione + NADP+ <=> Glutathione disulfide + NADPH + H+ (R00115, EC 1.8.1.7). Catalysed by glutathione reductase (NADPH): gor (EAKF1_ch2460c).
Glutathione => Glutathione disulfide. Hydrogen peroxide + 2 Glutathione <=> Glutathione disulfide + 2 H2O (R00274, EC 1.11.1.9). Catalysed by glutathione peroxidase: btuE (EAKF1_ch4342).
Glutathione => Cys-Gly + L-Glutamate. Glutathione + H2O <=> Cys-Gly + L-Glutamate (R00494, EC 3.4.19.13). Catalysed by gamma-glutamyltranspeptidase / glutathione hydrolase: ggt (EAKF1_ch2518).
Cys-Gly => Glycine + L-Cysteine. Cys-Gly + H2O <=> L-Cysteine + Glycine (R00899, EC 3.4.11.1, 3.4.11.2, 3.4.11.23, 3.4.13.-). Catalysed by leucyl aminopeptidase: pepA (EAKF1_ch1568); aminopeptidase N: pepN (EAKF1_ch0525c); dipeptidase D: pepD (EAKF1_ch1137); PepB aminopeptidase: pepB (EAKF1_ch3476).
Glutathione + L-Amino acid => (5-L-Glutamyl)-L-amino acid + Cys-Gly. Glutathione + L-Amino acid <=> Cys-Gly + (5-L-Glutamyl)-L-amino acid (R01262, EC 2.3.2.2). Catalysed by gamma-glutamyltranspeptidase / glutathione hydrolase: ggt.
Spermidine + Glutathione => Glutathionylspermidine. ATP + Glutathione + Spermidine <=> ADP + Orthophosphate + Glutathionylspermidine (R01917, EC 6.3.1.8). Catalysed by glutathionylspermidine amidase/synthetase: gsp (EAKF1_ch2960).
Glutathionylspermidine => Spermidine + Glutathione. Glutathionylspermidine + H2O <=> Glutathione + Spermidine (R01918, EC 3.5.1.78). Catalysed by glutathionylspermidine amidase/synthetase: gsp.
RX + Glutathione => R-S-Glutathione. RX + Glutathione <=> Halide + R-S-Glutathione (R03522, EC 2.5.1.18). Catalysed by glutathione S-transferase: gst (EAKF1_ch4416c).
R-S-Glutathione => R-S-Cysteinylglycine + L-Glutamate. R-S-Glutathione + H2O <=> R-S-Cysteinylglycine + L-Glutamate (R03916, EC 2.3.2.2). Catalysed by gamma-glutamyltranspeptidase / glutathione hydrolase: ggt.
R-S-Cysteinylglycine => S-Substituted L-cysteine + Glycine. R-S-Cysteinylglycine + H2O <=> S-Substituted L-cysteine + Glycine (R04951, EC 3.4.11.1, 3.4.11.2, 3.4.11.23, 3.4.13.-). Catalysed by leucyl aminopeptidase: pepA; aminopeptidase N: pepN; dipeptidase D: pepD; PepB aminopeptidase: pepB.
Glutathione <=> Cys-Gly + 5-Oxoproline (R11861, EC 4.3.2.7). Catalysed by glutathione-specific gamma-glutamylcyclotransferase: EAKF1_ch0220c.
NADP+ => NADPH. Isocitrate + NADP+ <=> 2-Oxoglutarate + CO2 + NADPH + H+ (R00267, EC 1.1.1.42). Catalysed by isocitrate dehydrogenase: icd (EAKF1_ch0292c).
NADP+ => NADPH. 6-Phospho-D-gluconate + NADP+ <=> D-Ribulose 5-phosphate + CO2 + NADPH + H+ (R01528, EC 1.1.1.44). Catalysed by 6-phosphogluconate dehydrogenase: gnd (EAKF1_ch3985).
NADP+ => NADPH. beta-D-Glucose 6-phosphate + NADP+ <=> D-Glucono-1,5-lactone 6-phosphate + NADPH + H+ (R02736, EC 1.1.1.363, 1.1.1.49). Catalysed by glucose-6-phosphate 1-dehydrogenase: zwf (EAKF1_ch4188).
L-Ornithine => Putrescine. L-Ornithine <=> Putrescine + CO2 (R00670, EC 4.1.1.17). Catalysed by ornithine decarboxylase: speF (EAKF1_ch0772).
Putrescine => Spermidine. S-Adenosylmethioninamine + Putrescine <=> 5'-Methylthioadenosine + Spermidine (R01920, EC 2.5.1.16). Catalysed by spermidine synthase: speE (EAKF1_ch1296).
Cadaverine => Aminopropylcadaverine. S-Adenosylmethioninamine + Cadaverine <=> 5'-Methylthioadenosine + Aminopropylcadaverine (R08359, EC 2.5.1.16). Catalysed by spermidine synthase: speE.

This pathway is Glutathione metabolism - Escherichia albertii.
KEGG pathway eal00480
Class: Metabolism > Metabolism of other amino acids

[Modules complete in this genome]
Glutathione biosynthesis, glutamate => glutathione (M00118)
